EMBL GEMs Micromonospora nigra DSM 43818: Tyrosine, Tryptophan, and Phenylalanine Metabolism
Organism: Micromonospora nigra DSM 43818
20 reactions and 23 genes.
The model file names no subsystems; reactions are grouped by the subsystem or pathway that their identifiers have in BiGG, VMH, KEGG or MetaCyc, so a group may be only a fragment of its pathway.

reaction | equation | compartment | EC | gene rule | PMID
3-deoxy-D-arabino-heptulosonate 7-phosphate synthetase | D-Erythrose 4-phosphate + H2O + Phosphoenolpyruvate → 2-Dehydro-3-deoxy-D-arabino-heptonate 7-phosphate + Phosphate | cytosol | 2.5.1.54 | WP_091076778.1 or WP_091078233.1 | -
3-dehydroquinate synthase | 2-Dehydro-3-deoxy-D-arabino-heptonate 7-phosphate → 3-Dehydroquinate + Phosphate | cytosol | 4.2.3.4 | WP_091080759.1 or WP_091087393.1 | -
3-dehydroquinate dehydratase, irreversible | 3-Dehydroquinate → 3-Dehydroshikimate + H2O | cytosol | 4.2.1.10 | WP_091075147.1 or WP_091087396.1 | -
Shikimate dehydrogenase | 3-Dehydroshikimate + H+ + NADPH ⇌ NADP+ + Shikimate | cytosol | 1.1.1.282 | WP_091087344.1 or WP_091089660.1 | -
Shikimate kinase | ATP + Shikimate → ADP + H+ + Shikimate 5-phosphate | cytosol | 2.7.1.71 | WP_091087387.1 | -
3-phosphoshikimate 1-carboxyvinyltransferase | Phosphoenolpyruvate + Shikimate 5-phosphate ⇌ 5-O-(1-Carboxyvinyl)-3-phosphoshikimate + Phosphate | cytosol | 2.5.1.19 | WP_091078767.1 or WP_091078908.1 | -
Chorismate synthase | 5-O-(1-Carboxyvinyl)-3-phosphoshikimate → Chorismate + Phosphate | cytosol | 4.2.3.5 | WP_091087383.1 | -
Anthranilate synthase | Chorismate + L-Glutamine → Anthranilate + L-Glutamate + H+ + Pyruvate | cytosol | 4.1.3.27 | WP_091076513.1 | -
Anthranilate phosphoribosyltransferase | Anthranilate + 5-Phospho-alpha-D-ribose 1-diphosphate → Diphosphate + N-(5-Phospho-D-ribosyl)anthranilate | cytosol | 2.4.2.18 | WP_091076936.1 | -
Phosphoribosylanthranilate isomerase (irreversible) | N-(5-Phospho-D-ribosyl)anthranilate → 1-(2-Carboxyphenylamino)-1-deoxy-D-ribulose 5-phosphate | cytosol | 5.3.1.24 | WP_091076566.1 | -
Indole-3-glycerol-phosphate synthase | 1-(2-Carboxyphenylamino)-1-deoxy-D-ribulose 5-phosphate + H+ → C'-(3-Indolyl)-glycerol 3-phosphate + CO2 + H2O | cytosol | 4.1.1.48 | WP_091076509.1 | -
Tryptophan synthase (indoleglycerol phosphate) | C'-(3-Indolyl)-glycerol 3-phosphate + L-Serine → Glyceraldehyde 3-phosphate + H2O + L-Tryptophan | cytosol | 4.2.1.20 | WP_091076503.1 and WP_091076506.1 | -
Tryptophan synthase (indoleglycerol phosphate) | C'-(3-Indolyl)-glycerol 3-phosphate → Glyceraldehyde 3-phosphate + Indole | cytosol | 4.2.1.20 | WP_091076503.1 and WP_091076506.1 | -
Tryptophan synthase (indole) | Indole + L-Serine → H2O + L-Tryptophan | cytosol | 4.2.1.20 | WP_091076503.1 and WP_091076506.1 | -
Phenylalanine transaminase | 2-Oxoglutarate + L-Phenylalanine ⇌ L-Glutamate + Phenylpyruvate | cytosol | 2.6.1.9 | WP_091075593.1 or WP_091076543.1 or WP_091081006.1 or WP_091081316.1 | -
Tyrosine transaminase | 2-Oxoglutarate + L-Tyrosine ⇌ 3-(4-Hydroxyphenyl)pyruvate + L-Glutamate | cytosol | 2.6.1.1, 2.6.1.5, 2.6.1.57 | WP_091076543.1 or WP_091081006.1 | -
Indolepyruvate ferredoxin oxidoreductase (phenylpyvurate) | CoA + Phenylpyruvate + Ferredoxin (oxidized form 4:2) ⇌ CO2 + H+ + Phenylacetyl-CoA + Ferredoxin (reduced form 4:2) | cytosol | - | - | -
Chorismate mutase | Chorismate → Prephenate | cytosol | 5.4.99.5 | - | -
Prephenate dehydrogenase | NAD+ + Prephenate → 3-(4-Hydroxyphenyl)pyruvate + CO2 + NADH | cytosol | 1.3.1.12 | WP_091078908.1 | -
Prephenate dehydratase | H+ + Prephenate → CO2 + H2O + Phenylpyruvate | cytosol | 4.2.1.91 | WP_091081151.1 | -

Genes: WP_091076936.1, WP_091076513.1, WP_091087383.1, WP_091076778.1, WP_091078233.1, WP_091080759.1, WP_091087393.1, WP_091075147.1, WP_091087396.1, WP_091076509.1, WP_091075593.1, WP_091076543.1, WP_091081006.1, WP_091081316.1, WP_091078908.1, WP_091081151.1, WP_091076566.1, WP_091078767.1, WP_091087344.1, WP_091089660.1, WP_091087387.1, WP_091076503.1, WP_091076506.1